Coenzyme A biosynthesis in Phyllobacterium bourgognense

Class: Cofactor biosynthesis. Proteins placed by automatic annotation (unreviewed entries).

Sub-pathway: CoA from (R)-pantothenate
Step 1 of 5: pantothenate kinase (EC 2.7.1.33). Genes: coaA (C7476_104178, A0A368Z1V2)
  (R)-pantothenate + ATP = (R)-4'-phosphopantothenate + ADP + H(+) [RHEA:16373]
Step 3 of 5: phosphopantothenoylcysteine decarboxylase (EC 4.1.1.36); phosphopantothenate--cysteine ligase (CTP) (EC 6.3.2.5). Genes: coaBC (C7476_11232, A0A368YNK9)
  N-[(R)-4-phosphopantothenoyl]-L-cysteine + H(+) = (R)-4'-phosphopantetheine + CO2 [RHEA:16793]
  (R)-4'-phosphopantothenate + L-cysteine + CTP = N-[(R)-4-phosphopantothenoyl]-L-cysteine + CMP + diphosphate + H(+) [RHEA:19397]
Step 4 of 5: pantetheine-phosphate adenylyltransferase (EC 2.7.7.3). Genes: coaD (C7476_103473, A0A368Z5A3)
  (R)-4'-phosphopantetheine + ATP + H(+) = 3'-dephospho-CoA + diphosphate [RHEA:19801]
Step 5 of 5: dephospho-CoA kinase (EC 2.7.1.24). Genes: coaE (C7476_104160, A0A368YYT6)
  3'-dephospho-CoA + ATP = ADP + CoA + H(+) [RHEA:18245]
